Citrate cycle (TCA cycle) in unclassified Muribaculaceae (metagenomic species pangenome msp_0614)
Subsystem of Gut microbiome atlas model msp_0614, a genome-scale metabolic model of unclassified Muribaculaceae (metagenomic species pangenome msp_0614). It holds 5 reactions.
The model file names no subsystems; reactions are grouped by the subsystem or pathway that their identifiers have in BiGG, VMH, KEGG or MetaCyc, so a group may be only a fragment of its pathway.

1. (S)-malate:NAD+ oxidoreductase, EC 1.1.1.37
   NAD + L-Malate <=> NADH + Oxaloacetate + H+  (cytosol)

2. Pyruvate:carbon-dioxide ligase (ADP-forming), EC 6.4.1.1
   ATP + Pyruvate + H2CO3 <=> ADP + Phosphate + Oxaloacetate + H+  (cytosol)

3. (S)-Malate hydro-lyase, EC 4.2.1.2
   L-Malate <=> H2O + Fumarate  (cytosol)

4. Succinate:ubiquinone oxidoreductase, EC 1.3.5.1
   Succinate + Q <=> Fumarate + QH2  (cytosol)

5. 2-oxoglutarate:ferredoxin oxidoreductase (decarboxylating), EC 1.2.7.3
   CoA + 2-Oxoglutarate + 2 Oxidizedferredoxin => CO2 + 2 H+ + Succinyl-CoA + 2 Reducedferredoxin  (cytosol)